EMBL GEMs Methylotenera versatilis 301: Phosphate and sulfur
Organism: Methylotenera versatilis 301
6 reactions and 1 gene.
The model file names no subsystems; reactions are grouped by the subsystem or pathway that their identifiers have in BiGG, VMH, KEGG or MetaCyc, so a group may be only a fragment of its pathway.

- O2 + Ethanesulfonate + Flavin mononucleotide reduced -> Acetaldehyde + FMN + H+ + H2O + Sulfite in the cytosol. FMN dependent monooxygenase  ethanesulfonate, encoded by WP_013149377.1.
- Methanesulfonate + O2 + Flavin mononucleotide reduced -> Formaldehyde + FMN + H+ + H2O + Sulfite in the cytosol. FmnRD dependent monooxygenase  methanesulfonate, encoded by WP_013149377.1.
- O2 + Butanesulfonate + Flavin mononucleotide reduced -> Butanal + FMN + H+ + H2O + Sulfite in the cytosol. FMN dependent monooxygenase  butanesulfonate, encoded by WP_013149377.1.
- O2 + Taurine + Flavin mononucleotide reduced -> FMN + H+ + H2O + Sulfite + Aminoacetaldehyde in the cytosol. FMN dependent monooxygenase  taurine, encoded by WP_013149377.1.
- O2 + Flavin mononucleotide reduced + Sulfoacetate -> FMN + Glyoxylate + H+ + H2O + Sulfite in the cytosol. FMN dependent monooxygenase  sulfoacetate, encoded by WP_013149377.1.
- O2 + Flavin mononucleotide reduced + Isethionate -> FMN + Glycolaldehyde + H+ + H2O + Sulfite in the cytosol. FMN dependent monooxygenase  isethionate, encoded by WP_013149377.1.